Clusters of the STRING functional association network
Organism: Corchorus capsularis

Mixed, incl. DUF761-associated sequence motif , and Interactor of constitutive active ROPs: CCACVL1_26266, CCACVL1_18375, CCACVL1_16882, CCACVL1_14443, CCACVL1_14161, CCACVL1_11720, CCACVL1_10811, CCACVL1_10387, CCACVL1_09647, CCACVL1_06853, CCACVL1_04942, CCACVL1_01879
Mixed, incl. Protein LONGIFOLIA 1/2, and Protein SOSEKI: CCACVL1_14443, CCACVL1_14161, CCACVL1_11720, CCACVL1_10387, CCACVL1_09647, CCACVL1_06853, CCACVL1_01879
Mixed, incl. Protein BIG GRAIN 1-like, and Protein of unknown function, DUF573: CCACVL1_26352, CCACVL1_21568, CCACVL1_20695, CCACVL1_16599, CCACVL1_13709, CCACVL1_08613, CCACVL1_05705
Mixed, incl. SpoU rRNA Methylase family, and Enzyme-directed rRNA pseudouridine synthesis: CCACVL1_27262, CCACVL1_26642, CCACVL1_24170, CCACVL1_18239, CCACVL1_18154, CCACVL1_17027, CCACVL1_11796, CCACVL1_11637, CCACVL1_09113, CCACVL1_08800, CCACVL1_04955, CCACVL1_04954, CCACVL1_03818, CCACVL1_00268, CCACVL1_00022
Mixed, incl. XS zinc finger domain, and WEB family: CCACVL1_28032, CCACVL1_24138, CCACVL1_23265, CCACVL1_11207, CCACVL1_10430
Mixed, incl. Xylanase inhibitor I-like, and Plant protein of unknown function: CCACVL1_29290, CCACVL1_22458, CCACVL1_15178, CCACVL1_14849, CCACVL1_08458
Mixed, incl. SpoU rRNA Methylase family, and Enzyme-directed rRNA pseudouridine synthesis: CCACVL1_27262, CCACVL1_26642, CCACVL1_24170, CCACVL1_18239, CCACVL1_17027, CCACVL1_11637, CCACVL1_08800, CCACVL1_04955, CCACVL1_03818, CCACVL1_00022
Mixed, incl. Hydrophobic seed protein domain, and Nuclear membrane organization: CCACVL1_29932, CCACVL1_29264, CCACVL1_28616, CCACVL1_28418, CCACVL1_15481, CCACVL1_12583, CCACVL1_11822, CCACVL1_09051, CCACVL1_06733, CCACVL1_04687
Mixed, incl. Hydrophobic seed protein domain, and Chloroplast accumulation movement: CCACVL1_29932, CCACVL1_28418, CCACVL1_15481, CCACVL1_09051, CCACVL1_04687
Mixed, incl. Nuclear membrane organization, and Zinc finger, SWIM-type: CCACVL1_29264, CCACVL1_28616, CCACVL1_12583, CCACVL1_11822, CCACVL1_06733
Mixed, incl. RNA-binding, CRM domain, and Regulation of respiratory gaseous exchange: CCACVL1_30648, CCACVL1_30160, CCACVL1_27603, CCACVL1_26891, CCACVL1_26573, CCACVL1_26491, CCACVL1_25000, CCACVL1_23297, CCACVL1_21863, CCACVL1_15127, CCACVL1_14815, CCACVL1_14528, CCACVL1_14224, CCACVL1_13683, CCACVL1_11838, CCACVL1_09869, CCACVL1_08350, CCACVL1_07255, CCACVL1_06604, CCACVL1_05288, CCACVL1_05105
Mixed, incl. Regulation of respiratory gaseous exchange, and Phloem protein 2: CCACVL1_30648, CCACVL1_26891, CCACVL1_26573, CCACVL1_13683, CCACVL1_09869, CCACVL1_08350, CCACVL1_07255, CCACVL1_06604, CCACVL1_05288, CCACVL1_05105
Mixed, incl. Proton-transporting ATP synthase complex, coupling factor F(o), and Ribosomal L18 of archaea, bacteria, mitoch. and chloroplast: CCACVL1_26891, CCACVL1_09869, CCACVL1_08350, CCACVL1_07255, CCACVL1_06604
Mixed, incl. Pseudouridine synthase, RluC/RluD, and Negative regulation of ribosome biogenesis: CCACVL1_27262, CCACVL1_26642, CCACVL1_24170, CCACVL1_03818, CCACVL1_00022
Mixed, incl. Regulation of respiratory gaseous exchange, and Intron splicing facilitator CRS1/CFM2/CFM3: CCACVL1_30648, CCACVL1_26573, CCACVL1_13683, CCACVL1_05288, CCACVL1_05105
Mixed, incl. Ribonuclease III, and APO domain: CCACVL1_27603, CCACVL1_26491, CCACVL1_23297, CCACVL1_21863, CCACVL1_11838
Mixed, incl. Xylanase inhibitor, C-terminal, and Domain of unknown function DUF630: CCACVL1_29378, CCACVL1_28045, CCACVL1_27129, CCACVL1_26551, CCACVL1_26387, CCACVL1_24459, CCACVL1_23198, CCACVL1_22082, CCACVL1_18909, CCACVL1_18669, CCACVL1_15523, CCACVL1_14850, CCACVL1_12757, CCACVL1_11966, CCACVL1_11921, CCACVL1_11226, CCACVL1_09975, CCACVL1_09857, CCACVL1_09806, CCACVL1_09728, CCACVL1_06073, CCACVL1_05443, CCACVL1_05444, CCACVL1_05445, CCACVL1_03436
Mixed, incl. Domain of unknown function DUF630, and Thioredoxin-like fold domain-containing protein MRL7/MRL7L: CCACVL1_29378, CCACVL1_28045, CCACVL1_26387, CCACVL1_23198, CCACVL1_12757, CCACVL1_11966, CCACVL1_11921, CCACVL1_11226, CCACVL1_09975, CCACVL1_09857
Mixed, incl. Thioredoxin-like fold domain-containing protein MRL7/MRL7L, and Fasciclin domain: CCACVL1_29378, CCACVL1_28045, CCACVL1_26387, CCACVL1_11226, CCACVL1_09857
Mostly uncharacterized, incl. Regulation of proton transport, and Xylanase inhibitor I-like: CCACVL1_27129, CCACVL1_26551, CCACVL1_24459, CCACVL1_22082, CCACVL1_18909, CCACVL1_18669, CCACVL1_15523, CCACVL1_14850, CCACVL1_09806, CCACVL1_09728, CCACVL1_06073
Mixed, incl. Xylanase inhibitor I-like, and PAN-like domain: CCACVL1_18909, CCACVL1_18669, CCACVL1_15523, CCACVL1_14850, CCACVL1_09728
Mixed, incl. Disease resistance protein, RPW8-like, and Myosin tail binding: CCACVL1_29347, CCACVL1_26144, CCACVL1_19213, CCACVL1_14865, CCACVL1_14566, CCACVL1_10640, CCACVL1_08724
Uncharacterized protein At1g76660-like, and PADRE domain: CCACVL1_25823, CCACVL1_15823, CCACVL1_13332, CCACVL1_13178, CCACVL1_05231
Abaxial cell fate specification, and Proximal/distal axis specification: CCACVL1_27363, CCACVL1_24544, CCACVL1_21220, CCACVL1_16484, CCACVL1_15043, CCACVL1_14307, CCACVL1_13158, CCACVL1_12585, CCACVL1_09853, CCACVL1_08835, CCACVL1_02869
Proximal/distal axis specification, and HMG-box domain: CCACVL1_21220, CCACVL1_15043, CCACVL1_13158, CCACVL1_12585, CCACVL1_09853
Mixed, incl. Golgi apparatus membrane protein TVP23-like, and Protein EMSY-LIKE, plant: CCACVL1_30119, CCACVL1_26828, CCACVL1_22085, CCACVL1_13270, CCACVL1_13271, CCACVL1_09696, CCACVL1_06634, CCACVL1_06093
Mixed, incl. Domain of unknown function DUF4408, and Mammalian uncoordinated homology 13, domain 2: CCACVL1_28330, CCACVL1_21035, CCACVL1_20634, CCACVL1_16677, CCACVL1_08525, CCACVL1_08524, CCACVL1_05372, CCACVL1_02444
Mixed, incl. Purine permease, plant, and Protein glutamine dumper: CCACVL1_30449, CCACVL1_30279, CCACVL1_29671, CCACVL1_29441, CCACVL1_29130, CCACVL1_29129, CCACVL1_29128, CCACVL1_28984, CCACVL1_25608, CCACVL1_25087, CCACVL1_25070, CCACVL1_24581, CCACVL1_23904, CCACVL1_23594, CCACVL1_23459, CCACVL1_22674, CCACVL1_21772, CCACVL1_19870, CCACVL1_19585, CCACVL1_19162, CCACVL1_18484, CCACVL1_18026, CCACVL1_17813, CCACVL1_17484, CCACVL1_17285, CCACVL1_17058, CCACVL1_16964, CCACVL1_16733, CCACVL1_16556, CCACVL1_16558, CCACVL1_16557, CCACVL1_15813, CCACVL1_15483, CCACVL1_15383, CCACVL1_15381, CCACVL1_14086, CCACVL1_12594, CCACVL1_11645, CCACVL1_11625, CCACVL1_11419, CCACVL1_10796, CCACVL1_10427, CCACVL1_09773, CCACVL1_09756, CCACVL1_09056, CCACVL1_08892, CCACVL1_08891, CCACVL1_08384, CCACVL1_07357, CCACVL1_07071, CCACVL1_06290, CCACVL1_05473, CCACVL1_05069, CCACVL1_04644, CCACVL1_03790, CCACVL1_03680, CCACVL1_03214
Mixed, incl. Protein of unknown function (DUF620), and Purine permease, plant: CCACVL1_30449, CCACVL1_30279, CCACVL1_29671, CCACVL1_29441, CCACVL1_29130, CCACVL1_29129, CCACVL1_29128, CCACVL1_25608, CCACVL1_25087, CCACVL1_25070, CCACVL1_24581, CCACVL1_23904, CCACVL1_23594, CCACVL1_23459, CCACVL1_22674, CCACVL1_21772, CCACVL1_19870, CCACVL1_19585, CCACVL1_19162, CCACVL1_18484, CCACVL1_17813, CCACVL1_17484, CCACVL1_17285, CCACVL1_17058, CCACVL1_16964, CCACVL1_16733, CCACVL1_16556, CCACVL1_15813, CCACVL1_15483, CCACVL1_15383, CCACVL1_15381, CCACVL1_14086, CCACVL1_12594, CCACVL1_11419, CCACVL1_10796, CCACVL1_10427, CCACVL1_09773, CCACVL1_09056, CCACVL1_08892, CCACVL1_08891, CCACVL1_08384, CCACVL1_07357, CCACVL1_07071, CCACVL1_06290, CCACVL1_05069, CCACVL1_04644, CCACVL1_03790, CCACVL1_03680, CCACVL1_03214
Mostly uncharacterized, incl. Protein of unknown function (DUF620), and Purine nucleoside transmembrane transport: CCACVL1_30279, CCACVL1_29671, CCACVL1_29441, CCACVL1_29130, CCACVL1_29129, CCACVL1_25608, CCACVL1_25070, CCACVL1_23904, CCACVL1_23594, CCACVL1_23459, CCACVL1_22674, CCACVL1_21772, CCACVL1_19870, CCACVL1_19585, CCACVL1_19162, CCACVL1_18484, CCACVL1_17813, CCACVL1_17484, CCACVL1_17285, CCACVL1_17058, CCACVL1_16964, CCACVL1_16733, CCACVL1_15813, CCACVL1_15483, CCACVL1_15383, CCACVL1_14086, CCACVL1_12594, CCACVL1_11419, CCACVL1_10796, CCACVL1_10427, CCACVL1_09773, CCACVL1_09056, CCACVL1_08892, CCACVL1_08384, CCACVL1_07357, CCACVL1_07071, CCACVL1_06290, CCACVL1_04644, CCACVL1_03790, CCACVL1_03680, CCACVL1_03214
Mostly uncharacterized, incl. Protein of unknown function (DUF620), and Purine nucleoside transmembrane transport: CCACVL1_30279, CCACVL1_29671, CCACVL1_29441, CCACVL1_29130, CCACVL1_29129, CCACVL1_25608, CCACVL1_25070, CCACVL1_23904, CCACVL1_23594, CCACVL1_23459, CCACVL1_22674, CCACVL1_21772, CCACVL1_19870, CCACVL1_19162, CCACVL1_18484, CCACVL1_17813, CCACVL1_17484, CCACVL1_17285, CCACVL1_17058, CCACVL1_16964, CCACVL1_16733, CCACVL1_15813, CCACVL1_14086, CCACVL1_12594, CCACVL1_11419, CCACVL1_10427, CCACVL1_09773, CCACVL1_09056, CCACVL1_08892, CCACVL1_07357, CCACVL1_07071, CCACVL1_06290, CCACVL1_04644, CCACVL1_03790, CCACVL1_03680, CCACVL1_03214
Mostly uncharacterized, incl. Gibberellin regulated protein, and Protein glutamine dumper: CCACVL1_30279, CCACVL1_29441, CCACVL1_29130, CCACVL1_29129, CCACVL1_25608, CCACVL1_25070, CCACVL1_23904, CCACVL1_23594, CCACVL1_23459, CCACVL1_22674, CCACVL1_21772, CCACVL1_19870, CCACVL1_19162, CCACVL1_18484, CCACVL1_17813, CCACVL1_17484, CCACVL1_17285, CCACVL1_16964, CCACVL1_16733, CCACVL1_14086, CCACVL1_12594, CCACVL1_11419, CCACVL1_10427, CCACVL1_09773, CCACVL1_09056, CCACVL1_08892, CCACVL1_04644, CCACVL1_03680, CCACVL1_03214
Mostly uncharacterized, incl. RPM1-interacting protein 4/NOI4, and Protein of unknown function (DUF620): CCACVL1_30279, CCACVL1_29441, CCACVL1_29130, CCACVL1_25070, CCACVL1_23904, CCACVL1_23594, CCACVL1_21772, CCACVL1_19870, CCACVL1_19162, CCACVL1_17484, CCACVL1_17285, CCACVL1_16964, CCACVL1_16733, CCACVL1_14086, CCACVL1_12594, CCACVL1_11419, CCACVL1_10427, CCACVL1_09773, CCACVL1_09056, CCACVL1_08892, CCACVL1_04644, CCACVL1_03680, CCACVL1_03214
Mostly uncharacterized, incl. Actin filament severing, and Protein of unknown function DUF1068: CCACVL1_30279, CCACVL1_29441, CCACVL1_23904, CCACVL1_19162, CCACVL1_17484, CCACVL1_17285, CCACVL1_14086, CCACVL1_12594, CCACVL1_10427, CCACVL1_09773, CCACVL1_08892, CCACVL1_04644, CCACVL1_03680
Mixed, incl. RPM1-interacting protein 4/NOI4, and Protein of unknown function (DUF620): CCACVL1_30279, CCACVL1_17484, CCACVL1_17285, CCACVL1_08892, CCACVL1_04644, CCACVL1_03680
Mixed, incl. Actin filament severing, and Protein of unknown function DUF1068: CCACVL1_29441, CCACVL1_23904, CCACVL1_12594, CCACVL1_10427, CCACVL1_09773
Mixed, incl. Protein glutamine dumper, and RPM1-interacting protein 4/NOI4: CCACVL1_29130, CCACVL1_21772, CCACVL1_19870, CCACVL1_11419, CCACVL1_09056, CCACVL1_03214
Mixed, incl. Petal formation-expressed, and Regulation of amine transport: CCACVL1_19585, CCACVL1_15483, CCACVL1_15383, CCACVL1_10796, CCACVL1_08384
Mixed, incl. Petal formation-expressed, and Regulation of amine transport: CCACVL1_29128, CCACVL1_25087, CCACVL1_24581, CCACVL1_15381, CCACVL1_05069
Mixed, incl. Regulation of amine transport, and Purine nucleobase transmembrane transport: CCACVL1_18026, CCACVL1_16557, CCACVL1_11645, CCACVL1_09756, CCACVL1_05473
